A KEGG organism pathway
Organism: Staphylococcus argenteus (Prokaryotes > Bacteria > Bacilli > Staphylococcus)
Genes are placed on KEGG's reference pathway by orthology. The organism may not use every step.

Reaction sequence 1 (genes listed for only part of it)
1) Triacylglycerol => 1,2-Diacyl-sn-glycerol. Triacylglycerol + H2O <=> 1,2-Diacyl-sn-glycerol + Fatty acid (R02250, EC 3.1.1.3). Catalysed by triacylglycerol lipase: SAMSHR1132_02940, SAMSHR1132_24980.
2) 1,2-Diacyl-sn-glycerol => 1-Acylglycerol. 1,2-Diacyl-sn-glycerol + H2O <=> 1-Acylglycerol + Fatty acid (R02687, EC 3.1.1.3). Catalysed by triacylglycerol lipase: SAMSHR1132_02940, SAMSHR1132_24980.
3) 1-Acylglycerol => Glycerol. Reaction R01351. No gene is listed for this step.

Further reactions
- 1-Acyl-sn-glycerol 3-phosphate => Phosphatidate. Phosphatidate + CoA <=> 1-Acyl-sn-glycerol 3-phosphate + Acyl-CoA (R02241, EC 2.3.1.51). Catalysed by 1-acyl-sn-glycerol-3-phosphate acyltransferase: SAMSHR1132_15770.
- Glycerol => sn-Glycerol 3-phosphate. ATP + Glycerol <=> ADP + sn-Glycerol 3-phosphate (R00847, EC 2.7.1.30). Catalysed by glycerol kinase: SAMSHR1132_11420.
- Acyl phosphate + sn-Glycerol 3-phosphate => 1-Acyl-sn-glycerol 3-phosphate. Acyl phosphate + sn-Glycerol 3-phosphate <=> 1-Acyl-sn-glycerol 3-phosphate + Orthophosphate (R12241, EC 2.3.1.275). Catalysed by acyl phosphate:glycerol-3-phosphate acyltransferase: SAMSHR1132_11970.
- 1,2-Diacyl-sn-glycerol => Phosphatidate. ATP + 1,2-Diacyl-sn-glycerol <=> ADP + Phosphatidate (R02240, EC 2.7.1.107). Catalysed by diacylglycerol kinase (ATP): SAMSHR1132_17430.
- 1,2-Diacyl-sn-glycerol => 3-D-Glucosyl-1,2-diacylglycerol. UDP-glucose + 1,2-Diacyl-sn-glycerol <=> UDP + 3-D-Glucosyl-1,2-diacylglycerol (R02689, EC 2.4.1.315). Catalysed by processive 1,2-diacylglycerol beta-glucosyltransferase: SAMSHR1132_08640.
- 3-D-Glucosyl-1,2-diacylglycerol => Diglucosyldiacylglycerol. 3-D-Glucosyl-1,2-diacylglycerol + UDP-glucose <=> Diglucosyldiacylglycerol + UDP (R04377, EC 2.4.1.315). Catalysed by processive 1,2-diacylglycerol beta-glucosyltransferase: SAMSHR1132_08640.
- Diglucosyldiacylglycerol => Glycerophosphoglycoglycerolipid. Phosphatidylglycerol + Diglucosyldiacylglycerol <=> 1,2-Diacyl-sn-glycerol + Glycerophosphoglycoglycerolipid (R05081, EC 2.7.8.20). Catalysed by lipoteichoic acid synthase: SAMSHR1132_06640.
- alpha-Kojibiosyldiacylglycerol => Glycerophosphoglycoglycerolipid. Phosphatidylglycerol + alpha-Kojibiosyldiacylglycerol <=> 1,2-Diacyl-sn-glycerol + Glycerophosphoglycoglycerolipid (R10849, EC 2.7.8.20). Catalysed by lipoteichoic acid synthase: SAMSHR1132_06640.
- Glycerone => Glycerone phosphate. Phosphoenolpyruvate + Glycerone <=> Pyruvate + Glycerone phosphate (R01012, EC 2.7.1.121). Catalysed by phosphoenolpyruvate---glycerone phosphotransferase subunit DhaK: SAMSHR1132_05960; phosphoenolpyruvate---glycerone phosphotransferase subunit DhaL: SAMSHR1132_05970; phosphoenolpyruvate---glycerone phosphotransferase subunit DhaM: SAMSHR1132_05980.
- D-Glyceraldehyde <=> D-Glycerate. D-Glyceraldehyde + NAD+ + H2O <=> D-Glycerate + NADH + H+ (R01752, EC 1.2.1.3). Catalysed by aldehyde dehydrogenase (NAD+): SAMSHR1132_01410, SAMSHR1132_19450.
- D-Glycerate => 2-Phospho-D-glycerate. D-Glycerate + ATP <=> 2-Phospho-D-glycerate + ADP (R08572, EC 2.7.1.165). Catalysed by glycerate 2-kinase: SAMSHR1132_06870, SAMSHR1132_22600.
- Acyl-[acyl-carrier protein] => Acyl phosphate. Acyl-[acyl-carrier protein] + Orthophosphate <=> Acyl phosphate + Acyl-carrier protein (R12240, EC 2.3.1.274). Catalysed by phosphate acyltransferase: SAMSHR1132_10700.

This pathway is Glycerolipid metabolism - Staphylococcus argenteus.
KEGG pathway suh00561
Class: Metabolism > Lipid metabolism
